Organism: Populus trichocarpa
Source: PlantGSEA

Genes (1):
Potri.006G141700

Set: KEGG_CATHEPSIN_H
cathepsin H
